Tricarboxylic acid cycle in Marivirga tractuosa DSM 4126

Class: Carbohydrate metabolism. Proteins placed by automatic annotation (unreviewed entries).

Sub-pathway: (S)-malate from fumarate
Step 1 of 1: fumarate hydratase (EC 4.2.1.2). Genes: fumC (Ftrac_2419, E4TMD8)
  (S)-malate = fumarate + H2O [RHEA:12460]

Sub-pathway: isocitrate from oxaloacetate
Step 1 of 2: citrate synthase (unknown stereospecificity) (EC 2.3.3.16); citrate (Si)-synthase (EC 2.3.3.1). Genes: Ftrac_0875 (E4TT29)
  oxaloacetate + acetyl-CoA + H2O = citrate + CoA + H(+) [RHEA:16845]
Step 2 of 2: aconitate hydratase (EC 4.2.1.3). Genes: Ftrac_3767 (E4TR82)
  citrate = D-threo-isocitrate [RHEA:10336]

Sub-pathway: succinate from succinyl-CoA (ligase route)
Step 1 of 1: succinate--CoA ligase (ADP-forming) (EC 6.2.1.5); succinate--CoA ligase (GDP-forming) (EC 6.2.1.4). Genes: sucC (Ftrac_0713, E4TRW4), sucD (Ftrac_1148, E4TVN0)
  succinate + ATP + CoA = succinyl-CoA + ADP + phosphate [RHEA:17661]
  GTP + succinate + CoA = succinyl-CoA + GDP + phosphate [RHEA:22120]
